Organism: Oryza alta
Source: MapMan bin assignment (PLAZA 5.0)

Genes assigned to this bin (2):
- GWHGAZTO073305
- GWHGAZTO089306

MapMan bin: Photosynthesis > photophosphorylation > photosystem II > repair and reassembly cycle > protease (FtsH1/5)
Identifier: 1.1.1.4.1
Parent bin: Photosynthesis > photophosphorylation > photosystem II > repair and reassembly cycle
